Solute transport > channels > VIC superfamily > cation channel (DMI1)
Daucus carota, MapMan bin assignment (PLAZA 5.0)

Identifier: 24.3.2.5
Parent bin: Solute transport > channels > VIC superfamily

Genes assigned to this bin (5):
- DCAR_024200
- DCAR_028970
- DCAR_002355
- DCAR_000306
- DCAR_006675
